Solute transport > channels > AMT family > ammonium transporter (AMT1)
Dioscorea dumetorum, MapMan bin assignment (PLAZA 5.0)

Identifier: 24.3.4.1
Parent bin: Solute transport > channels > AMT family

Genes assigned to this bin (2):
- DDU171G0022
- DDU407G0656
